Glyoxylate cycle in Actinomadura rubteroloni

Class: Carbohydrate metabolism. Proteins placed by automatic annotation (unreviewed entries).

Sub-pathway: (S)-malate from isocitrate
Step 2 of 2: malate synthase (EC 2.3.3.9). Genes: aceB (BTM25_29960, A0A2P4UH29)
  glyoxylate + acetyl-CoA + H2O = (S)-malate + CoA + H(+) [RHEA:18181]
